Phospholipid metabolism in Candidatus Venteria ishoeyi

Class: Lipid metabolism. Proteins placed by automatic annotation (unreviewed entries).

Member: acyl phosphate:glycerol-3-phosphate acyltransferase (EC 2.3.1.275). Genes: plsY (MBHS_03779, A0A1H6FCT0)
  an acyl phosphate + sn-glycerol 3-phosphate = a 1-acyl-sn-glycero-3-phosphate + phosphate [RHEA:34075]
Member: phosphate acyltransferase (EC 2.3.1.274). Genes: plsX (MBHS_01508, A0A1H6F7W3)
  a fatty acyl-[ACP] + phosphate = an acyl phosphate + holo-[ACP] [RHEA:42292]
